Organism: Spiribacter aquaticus. Proteins placed by automatic annotation (unreviewed entries).

Member: glycine hydroxymethyltransferase (EC 2.1.2.1). Genes: glyA (FPL11_05950, A0A557RKB7)
  (6R)-5,10-methylene-5,6,7,8-tetrahydrofolate + glycine + H2O = (6S)-5,6,7,8-tetrahydrofolate + L-serine [RHEA:15481]
Member: methenyltetrahydrofolate cyclohydrolase (EC 3.5.4.9); methylenetetrahydrofolate dehydrogenase (NADP(+)) (EC 1.5.1.5). Genes: folD (FPL11_05390, A0A557RK22)
  (6R)-5,10-methenyltetrahydrofolate + H2O = (6R)-10-formyltetrahydrofolate + H(+) [RHEA:23700]
  (6R)-5,10-methylene-5,6,7,8-tetrahydrofolate + NADP(+) = (6R)-5,10-methenyltetrahydrofolate + NADPH [RHEA:22812]

Pathway: tetrahydrofolate interconversion (one-carbon metabolism) in Spiribacter aquaticus.
